Protein pupylation in Streptomyces marianii

Class: Protein modification. Proteins placed by automatic annotation (unreviewed entries).

Other members. Genes: pafA (FEF34_31585, A0A5R9ECI9)
